One subsystem of EMBL GEMs Salipiger mucosus DSM 16094, a genome-scale metabolic model of Salipiger mucosus DSM 16094: 4 reactions and 4 genes.
The model file names no subsystems; reactions are grouped by the subsystem or pathway that their identifiers have in BiGG, VMH, KEGG or MetaCyc, so a group may be only a fragment of its pathway.

reaction | equation | compartment | EC | gene rule | PMID
R R  butanediol dehydrogenase | NAD+ + R R 2 3 Butanediol <-> H+ + NADH + R Acetoin | cytosol | 1.1.1.4 | WP_020041563.1 or WP_021119926.1 | -
Butyrate kinase | ATP + Butyrate (n-C4:0) -> ADP + Butanoyl phosphate | cytosol | 2.7.2.7 | - | -
Phosphate butyryltransferase | Butanoyl-CoA + Phosphate <-> CoA + Butanoyl phosphate | cytosol | 2.3.1.19 | WP_020040509.1 | -
HCO3 equilibration reaction | CO2 + H2O <-> H+ + Bicarbonate | cytosol | 4.2.1.1 | WP_020043170.1 (can also be spontaneous) | -

Genes: WP_020041563.1, WP_021119926.1, WP_020043170.1, WP_020040509.1

Subsystem: Butanoate metabolism